Ethylene biosynthesis from methionine

Organism: Avena sativa
Source: Plant Reactome R-ASA-1119334; GO: ethylene biosynthetic process (GO:0009693)

Inferred computationally, by protein orthology, from the curated rice pathway; names of forms and residue numbers follow that pathway's proteins.

Parent pathway: Ethylene biosynthesis and signaling

Steps in order:

1. Methionine adenosyltransferase
Inputs: L-Met + ATP + H2O
Outputs: AdoMet + Pi + PPi
Location: cytosol
Catalysed by: S-adenosylmethionine synthetases, methionine adenosyltransferase activity (EC 2.5.1.6)
Where:
  L-Met = L-methionine zwitterion
  AdoMet = S-adenosyl-L-methionine zwitterion
  S-adenosylmethionine synthetases = any of Homologues of S-adenosylmethionine synthetase 2 (LOC_OS07G29440.1), Homologues of S-adenosylmethionine synthetase (LOC_OS01G18860.1)
  Homologues of S-adenosylmethionine synthetase 2 (LOC_OS07G29440.1) = any of AVESA.00001b.r3.3Ag0001245, AVESA.00001b.r3.3Cg0001528, AVESA.00001b.r3.3Dg0000827, AVESA.00001b.r3.3Dg0002731, AVESA.00001b.r3.3Dg0002730, AVESA.00001b.r3.1Dg0002379, AVESA.00001b.r3.Ung0000003
  Homologues of S-adenosylmethionine synthetase (LOC_OS01G18860.1) = any of AVESA.00001b.r3.3Cg0001585, AVESA.00001b.r3.3Dg0000744, AVESA.00001b.r3.3Ag0001196
Follows, from another pathway: 5-methyltetrahydropteroyltriglutamate--homocysteine S-methyltransferase (in S-adenosyl-L-methionine cycle)
Followed by: step 2

2. 1-aminocyclopropane-1-carboxylate synthase
Inputs: AdoMet
Outputs: 5'-methylthioadenosine + 1-aminocyclopropane-1-carboxylate
Location: cytosol
Catalysed by: aminocyclopropane carboxylate synthetase, 1-aminocyclopropane-1-carboxylate synthase activity (EC 4.4.1.14)
Where:
  5'-methylthioadenosine = 5'-S-methyl-5'-thioadenosine
  1-aminocyclopropane-1-carboxylate = 1-aminocyclopropanecarboxylic acid
  aminocyclopropane carboxylate synthetase = any of Homologues of aminocyclopropane carboxylate synthase (LOC_OS04G48850.1), Homologues of aminocyclopropane carboxylate synthase (LOC_OS05G25490.1), Homologues of aminocyclopropane carboxylase synthase (LOC_OS03G51740.1)
  Homologues of aminocyclopropane carboxylate synthase (LOC_OS04G48850.1) = any of AVESA.00001b.r3.2Dg0001782, AVESA.00001b.r3.2Cg0002556, AVESA.00001b.r3.2Ag0001855
  Homologues of aminocyclopropane carboxylate synthase (LOC_OS05G25490.1) = any of AVESA.00001b.r3.3Ag0000848, AVESA.00001b.r3.3Cg0001933
  Homologues of aminocyclopropane carboxylase synthase (LOC_OS03G51740.1) = any of AVESA.00001b.r3.4Dg0001714, AVESA.00001b.r3.7Cg0000910, AVESA.00001b.r3.4Ag0001368
Followed by: step 3
Leads on, in another pathway, to: Methylthioadenosine nucleosidase (in Methionine salvage pathway)

3. 1-aminocyclopropane-1-carboxylate oxidase
Inputs: 1-aminocyclopropane-1-carboxylate + AscH- + O2
Outputs: CO2 + H2O + L-dehydro-ascorbate + ethylene + HCN
Location: cytosol
Catalysed by: Homologues of 1-aminocyclopropane-1-carboxylate oxidase protein (LOC_OS09G27820.1), 1-aminocyclopropane-1-carboxylate oxidase activity (EC 1.14.17.4)
Where:
  AscH- = L-ascorbate
  ethylene = ethene
  HCN = hydrogen cyanide
  Homologues of 1-aminocyclopropane-1-carboxylate oxidase protein (LOC_OS09G27820.1) = any of AVESA.00001b.r3.5Dg0002127, AVESA.00001b.r3.5Cg0002225, AVESA.00001b.r3.5Ag0002645

Genes (21): AVESA.00001b.r3.1Dg0002379, AVESA.00001b.r3.2Ag0001855, AVESA.00001b.r3.2Cg0002556, AVESA.00001b.r3.2Dg0001782, AVESA.00001b.r3.3Ag0000848, AVESA.00001b.r3.3Ag0001196, AVESA.00001b.r3.3Ag0001245, AVESA.00001b.r3.3Cg0001528, AVESA.00001b.r3.3Cg0001585, AVESA.00001b.r3.3Cg0001933, AVESA.00001b.r3.3Dg0000744, AVESA.00001b.r3.3Dg0000827, AVESA.00001b.r3.3Dg0002730, AVESA.00001b.r3.3Dg0002731, AVESA.00001b.r3.4Ag0001368, AVESA.00001b.r3.4Dg0001714, AVESA.00001b.r3.5Ag0002645, AVESA.00001b.r3.5Cg0002225, AVESA.00001b.r3.5Dg0002127, AVESA.00001b.r3.7Cg0000910, AVESA.00001b.r3.Ung0000003